# Mannose type O-glycan biosynthesis - Corynebacterium pseudopelargi
KEGG pathway cpso00515
Organism: Corynebacterium pseudopelargi (Prokaryotes > Bacteria > Actinomycetota > Corynebacterium)
The steps and any description are KEGG's general ones. This genome's genes are matched to them by orthology.
Class: Metabolism > Glycan biosynthesis and metabolism

Reactions:
  Dolichyl phosphate D-mannose + [Protein]-L-serine => (Man)1 (Ser/Thr)1. Dolichyl phosphate D-mannose + [Protein]-L-serine <=> Dolichyl phosphate + G13027 (R07620, EC 2.4.1.109). Catalysed by dolichyl-phosphate-mannose-protein mannosyltransferase: pmt (CPPEL_07765).
